Organism: Marchantia polymorpha
Source: MapMan bin assignment (PLAZA 5.0)

Genes assigned to this bin (1):
- Mapoly0129s0042

MapMan bin: External stimuli response > virus > tobamovirus multiplication > small GTPase (ARL8)
Identifier: 26.11.2.4
Parent bin: External stimuli response > virus > tobamovirus multiplication
